Organism: Physcomitrium patens
Source: MapMan bin assignment (MapMan store resource 542)

Genes assigned to this bin (2):
- pp3c20_5190v3.1
- pp3c25_630v3.1

MapMan bin: Nutrient uptake > transition metal homeostasis > transport > transition metal cation transporter (IREG)
Identifier: 25.4.4.9
Parent bin: Nutrient uptake > transition metal homeostasis > transport
